Photosynthesis > photophosphorylation > photosystem II > LHC-II complex > component LHCb1/2/3
Oryza sativa ssp. japonica, MapMan bin assignment (PLAZA 5.0)

Identifier: 1.1.1.1.1
Parent bin: Photosynthesis > photophosphorylation > photosystem II > LHC-II complex

Genes assigned to this bin (4):
LOC4324599, LOC4333359, LOC4343604, LOC4346803
